Ectoine biosynthesis in Oceanobacillus sojae

Class: Amine and polyamine biosynthesis. Proteins placed by automatic annotation (unreviewed entries).

Sub-pathway: L-ectoine from L-aspartate 4-semialdehyde
Step 1 of 3: diaminobutyrate--2-oxoglutarate transaminase (EC 2.6.1.76). Genes: ectB (OSO01_06030, A0A511ZEI9)
  L-2,4-diaminobutanoate + 2-oxoglutarate = L-aspartate 4-semialdehyde + L-glutamate [RHEA:11160]
Step 2 of 3: diaminobutyrate acetyltransferase (EC 2.3.1.178). Genes: ectA (OSO01_06020, A0A511ZEJ1)
  L-2,4-diaminobutanoate + acetyl-CoA = (2S)-4-acetamido-2-aminobutanoate + CoA + H(+) [RHEA:16901]
Step 3 of 3: ectoine synthase (EC 4.2.1.108). Genes: ectC (OSO01_06040, A0A511ZEJ4)
  (2S)-4-acetamido-2-aminobutanoate = L-ectoine + H2O [RHEA:17281]
